Organism: Bacteroides oleiciplenus YIT 12058. Proteins placed by automatic annotation (unreviewed entries).

Sub-pathway: CDP-diacylglycerol from sn-glycerol 3-phosphate
Step 3 of 3: phosphatidate cytidylyltransferase (EC 2.7.7.41). Genes: HMPREF9447_04250 (K9EHJ6)
  a 1,2-diacyl-sn-glycero-3-phosphate + CTP + H(+) = a CDP-1,2-diacyl-sn-glycerol + diphosphate [RHEA:16229]

Pathway: CDP-diacylglycerol biosynthesis (phospholipid metabolism) in Bacteroides oleiciplenus YIT 12058.
